Hoxd10
Organism: Mus musculus (translated from human by orthology)
Evidence: text mining, prediction, high-throughput screens or automatic expansion of pathway diagrams; not curated as such by hand
Identifier: P28359
Protein name: Homeobox protein Hox-D10

Text-mined or predicted regulation:
1. Transcription factors without a cited paper, each regulates transcription of Hoxd10: Ctcf, Egr1, Tfap2c [PAZAR, DoRothEA confidence D]; Suz12, Tcf12 [ENCODE-proximal]